Organism: Wolinella succinogenes DSM 1740. Proteins placed by automatic annotation (unreviewed entries).

Other members. Genes: WLAF (WS0043, Q7MAT3)

Pathway: protein glycosylation (protein modification) in Wolinella succinogenes DSM 1740.
